Dorso-ventral axis formation - Cercocebus atys (sooty mangabey)
KEGG pathway caty04320
Organism: Cercocebus atys (sooty mangabey) (Eukaryotes > Animals > Mammals > Primates)
The steps and any description are KEGG's general ones. This genome's genes are matched to them by orthology.
Class: Organismal Systems > Development and regeneration

Interactions and regulation (reference wiring, genes placed by orthology)
  Key: -> activation, -| inhibition, => induced expression, =| repressed expression, --- binding, -+- dissociation, ..> indirect effect, -/- lost interaction, ... state change.
  EGFR -> GRB2
  SOS2/SOS1 --- GRB2
  KRAS --- GRB2
  KRAS -> BRAF
  BRAF phosphorylates MAP2K1
  MAP2K1 phosphorylates MAPK1/MAPK3
  MAPK1/MAPK3 phosphorylates ETS1
  MAPK1/MAPK3 -| ETV6/ETV7

Genes
  SPIRE2 (105596819): spire [K02098]
  105598938: spire [K02098]
  PIWIL3 (105575858): aubergine [K02156]
  PIWIL2 (105579232): aubergine [K02156]
  PIWIL1 (105591052): aubergine [K02156]
  PIWIL4 (105594148): aubergine [K02156]
  FMN2 (105574983): formin-2 [K02184]
  NOTCH1 (105580660): Notch 1 [K02599]
  CPEB2 (105579046): cytoplasmic polyadenylation element-binding protein [K02602]
  CPEB4 (105581674): cytoplasmic polyadenylation element-binding protein [K02602]
  CPEB3 (105587127): cytoplasmic polyadenylation element-binding protein [K02602]
  CPEB1 (105600677): cytoplasmic polyadenylation element-binding protein [K02602]
  ETS1 (105582631): protein C-ets-1 isoform X1 [K02678]
  SOS2 (105586728): son of sevenless homolog 2 [K03099]
  SOS1 (105597205): son of sevenless homolog 1 isoform X1 [K03099]
  ETV6 (105585155): ETS translocation variant 6/7 [K03211]
  ETV7 (105592634): ETS translocation variant 6/7 [K03211]
  EGFR (105588269): epidermal growth factor receptor isoform X1 [K04361; EC 2.7.10.1]
  GRB2 (105577731): growth factor receptor-bound protein 2 [K04364]
  BRAF (105589671): serine/threonine-protein kinase B-raf isoform X1 [K04365; EC 2.7.11.1]
  MAP2K1 (105601165): dual specificity mitogen-activated protein kinase kinase 1 [K04368; EC 2.7.12.2]
  MAPK1 (105598233): mitogen-activated protein kinase 1 [K04371; EC 2.7.11.24]
  MAPK3 (105598850): mitogen-activated protein kinase 3 [K04371; EC 2.7.11.24]
  KRAS (105585038): GTPase KRas isoform X1 [K07827]
  NOTCH2 (105599573): Notch 2 [K20994]
  NOTCH3 (105601606): Notch 3 [K20995]
  NOTCH4 (105574090): Notch 4 [K20996]
